L-arabinose degradation via L-ribulose in Croceivirga radicis

Class: Carbohydrate degradation. Proteins placed by automatic annotation (unreviewed entries).

Sub-pathway: D-xylulose 5-phosphate from L-arabinose (bacterial route)
Step 1 of 3: L-arabinose isomerase (EC 5.3.1.4). Genes: araA (BUL40_09510, A0A1V6LRD3)
  beta-L-arabinopyranose = L-ribulose [RHEA:14821]
Step 2 of 3: ribulokinase (EC 2.7.1.16). Genes: BUL40_09500 (A0A1V6LRJ3)
  L-ribulose + ATP = L-ribulose 5-phosphate + ADP + H(+) [RHEA:22072]
